Organism: Penicillium nordicum. Proteins placed by automatic annotation (unreviewed entries).

Sub-pathway: L-arginine from L-ornithine and carbamoyl phosphate
Step 3 of 3: argininosuccinate lyase (EC 4.3.2.1). Genes: ACN38_g1616 (A0A0M8P8Q2)
  2-(N(omega)-L-arginino)succinate = fumarate + L-arginine [RHEA:24020]

Sub-pathway: N(2)-acetyl-L-ornithine from L-glutamate
Step 1 of 4: amino-acid N-acetyltransferase (EC 2.3.1.1). Genes: ACN38_g12511 (A0A0M9W9W7)
  L-glutamate + acetyl-CoA = N-acetyl-L-glutamate + CoA + H(+) [RHEA:24292]
Step 1 of 4: amino-acid N-acetyltransferase (EC 2.3.1.1); glutamate N-acetyltransferase (EC 2.3.1.35). Genes: ACN38_g4652 (A0A0N0RZ93)
  L-glutamate + acetyl-CoA = N-acetyl-L-glutamate + CoA + H(+) [RHEA:24292]
  N(2)-acetyl-L-ornithine + L-glutamate = N-acetyl-L-glutamate + L-ornithine [RHEA:15349]

Not placed at a step:
Other members. Genes: ACN38_g2607 (A0A0M8P9P3), ACN38_g4971 (A0A0M8PB81), ACN38_g7813 (A0A0M9WE06)

Pathway: L-arginine biosynthesis (amino-acid biosynthesis) in Penicillium nordicum.
